MapMan bin: RNA processing > RNA surveillance > exosome complex
Species: Chara braunii
Database: MapMan bin assignment (PLAZA 5.0)
Identifier: 16.4.1
Parent bin: RNA processing > RNA surveillance
Child terms with annotated genes: RNA processing > RNA surveillance > exosome complex > EXO9 core complex (9); RNA processing > RNA surveillance > exosome complex > associated co-factor activities (13)

RNA processing > RNA surveillance > exosome complex > EXO9 core complex (9):
CBR_g16978, CBR_g20981, CBR_g26279, CBR_g31324, CBR_g31328, CBR_g4182, CBR_g46394, CBR_g61059, CBR_g8569

RNA processing > RNA surveillance > exosome complex > associated co-factor activities (13):
CBR_g19447, CBR_g39468, CBR_g262, CBR_g39322, CBR_g955, CBR_g19347, CBR_g3864, CBR_g19459, CBR_g46718, CBR_g8252, CBR_g54314, CBR_g18950, CBR_g21963
